Tyrosine, Tryptophan, and Phenylalanine Metabolism in Dehalogenimonas alkenigignens IP3 3
Subsystem of EMBL GEMs Dehalogenimonas alkenigignens IP3 3, a genome-scale metabolic model of Dehalogenimonas alkenigignens IP3 3. It holds 23 reactions and 24 genes.
The model file names no subsystems; reactions are grouped by the subsystem or pathway that their identifiers have in BiGG, VMH, KEGG or MetaCyc, so a group may be only a fragment of its pathway.

1. 3-deoxy-D-arabino-heptulosonate 7-phosphate synthetase, EC 2.5.1.54
   D-Erythrose 4-phosphate + H2O + Phosphoenolpyruvate -> 2-Dehydro-3-deoxy-D-arabino-heptonate 7-phosphate + Phosphate  (cytosol)
   Genes: WP_058438108.1 or WP_058439744.1

2. 3-dehydroquinate synthase, EC 4.2.3.4
   2-Dehydro-3-deoxy-D-arabino-heptonate 7-phosphate -> 3-Dehydroquinate + Phosphate  (cytosol)
   Genes: WP_058438110.1 or WP_083496297.1

3. 3-dehydroquinate dehydratase, irreversible, EC 4.2.1.10
   3-Dehydroquinate -> 3-Dehydroshikimate + H2O  (cytosol)
   Genes: WP_058438112.1

4. Shikimate dehydrogenase, EC 1.1.1.282
   3-Dehydroshikimate + H+ + NADPH <-> NADP+ + Shikimate  (cytosol)
   Genes: WP_058438114.1

5. Shikimate kinase, EC 2.7.1.71
   ATP + Shikimate -> ADP + H+ + Shikimate 5-phosphate  (cytosol)
   Genes: WP_058438116.1

6. 3-phosphoshikimate 1-carboxyvinyltransferase, EC 2.5.1.19
   Phosphoenolpyruvate + Shikimate 5-phosphate <-> 5-O-(1-Carboxyvinyl)-3-phosphoshikimate + Phosphate  (cytosol)
   Genes: WP_058438118.1

7. Chorismate synthase, EC 4.2.3.5
   5-O-(1-Carboxyvinyl)-3-phosphoshikimate -> Chorismate + Phosphate  (cytosol)
   Genes: WP_058438120.1

8. Anthranilate synthase, EC 4.1.3.27
   Chorismate + L-Glutamine -> Anthranilate + L-Glutamate + H+ + Pyruvate  (cytosol)
   Genes: WP_058439128.1 or (WP_058439127.1 and WP_058439128.1)

9. Anthranilate phosphoribosyltransferase, EC 2.4.2.18
   Anthranilate + 5-Phospho-alpha-D-ribose 1-diphosphate -> Diphosphate + N-(5-Phospho-D-ribosyl)anthranilate  (cytosol)
   Genes: WP_058439128.1 or WP_058439129.1

10. Phosphoribosylanthranilate isomerase (irreversible), EC 5.3.1.24
   N-(5-Phospho-D-ribosyl)anthranilate -> 1-(2-Carboxyphenylamino)-1-deoxy-D-ribulose 5-phosphate  (cytosol)
   Genes: WP_058439131.1

11. Indole-3-glycerol-phosphate synthase, EC 4.1.1.48
   1-(2-Carboxyphenylamino)-1-deoxy-D-ribulose 5-phosphate + H+ -> C'-(3-Indolyl)-glycerol 3-phosphate + CO2 + H2O  (cytosol)
   Genes: WP_058439130.1

12. Tryptophan synthase (indoleglycerol phosphate), EC 4.2.1.20
   C'-(3-Indolyl)-glycerol 3-phosphate + L-Serine -> Glyceraldehyde 3-phosphate + H2O + L-Tryptophan  (cytosol)
   Genes: (WP_058439132.1 and WP_058439133.1) or (WP_058439133.1 and WP_058439425.1)

13. Tryptophan synthase (indoleglycerol phosphate), EC 4.2.1.20
   C'-(3-Indolyl)-glycerol 3-phosphate -> Glyceraldehyde 3-phosphate + Indole  (cytosol)
   Genes: WP_058439132.1 and WP_058439133.1

14. Tryptophan synthase (indole), EC 4.2.1.20
   Indole + L-Serine -> H2O + L-Tryptophan  (cytosol)
   Genes: WP_058439132.1 or WP_058439425.1 or (WP_058439132.1 and WP_058439133.1)

15. Phenylalanine transaminase, EC 2.6.1.9
   2-Oxoglutarate + L-Phenylalanine <-> L-Glutamate + Phenylpyruvate  (cytosol)
   Genes: WP_058438126.1 or WP_058438458.1 or WP_058439589.1

16. Tyrosine transaminase, EC 2.6.1.1, 2.6.1.5, 2.6.1.57
   2-Oxoglutarate + L-Tyrosine <-> 3-(4-Hydroxyphenyl)pyruvate + L-Glutamate  (cytosol)
   Genes: WP_058438126.1 or WP_058439589.1

17. Indolepyruvate ferredoxin oxidoreductase (hydroxyphenylpyvurate)
   3-(4-Hydroxyphenyl)pyruvate + CoA + Ferredoxin (oxidized form 4:2) <-> CO2 + H+ + 4 Hydroxyphenylacetyl CoA C29H42N7O18P3S + Ferredoxin (reduced form 4:2)  (cytosol)
   Genes: WP_058439178.1 and WP_058439179.1

18. Indolepyruvate ferredoxin oxidoreductase (phenylpyvurate)
   CoA + Phenylpyruvate + Ferredoxin (oxidized form 4:2) <-> CO2 + H+ + Phenylacetyl-CoA + Ferredoxin (reduced form 4:2)  (cytosol)
   Genes: WP_058439178.1 and WP_058439179.1

19. Indolepyruvate ferredoxin oxidoreductase
   CoA + Indolepyruvate + Ferredoxin (oxidized form 4:2) <-> CO2 + H+ + Ferredoxin (reduced form 4:2) + S-2-(indol-3-yl)acetyl-CoA  (cytosol)
   Genes: WP_058439178.1 and WP_058439179.1

20. Chorismate mutase, EC 5.4.99.5
   Chorismate -> Prephenate  (cytosol)
   Genes: WP_058438108.1 or WP_058438122.1

21. Prephenate dehydrogenase, EC 1.3.1.12
   NAD+ + Prephenate -> 3-(4-Hydroxyphenyl)pyruvate + CO2 + NADH  (cytosol)
   Genes: WP_058438124.1

22. Prephenate dehydratase, EC 4.2.1.91
   H+ + Prephenate -> CO2 + H2O + Phenylpyruvate  (cytosol)
   Genes: WP_058438122.1

23. Indole 3 pyruvate decarboxylase, EC 4.1.1.74
   H+ + Indolepyruvate <-> CO2 + Indole 3 acetaldehyde  (cytosol)